Threonine and Lysine Metabolism in Lactobacillus pantheris DSM 15945 JCM 12539 NBRC 106106
Subsystem of EMBL GEMs Lactobacillus pantheris DSM 15945 JCM 12539 NBRC 106106, a genome-scale metabolic model of Lactobacillus pantheris DSM 15945 JCM 12539 NBRC 106106. It holds 11 reactions and 7 genes.
The model file names no subsystems; reactions are grouped by the subsystem or pathway that their identifiers have in BiGG, VMH, KEGG or MetaCyc, so a group may be only a fragment of its pathway.

reaction | equation | compartment | EC | gene rule | PMID
ASPK: Aspartate kinase | L-Aspartate + ATP ⇌ 4-Phospho-L-aspartate + ADP | cytosol | 2.7.2.4 | WP_082405334.1 | -
ASAD: Aspartate-semialdehyde dehydrogenase | L-Aspartate 4-semialdehyde + NADP+ + Phosphate ⇌ 4-Phospho-L-aspartate + H+ + NADPH | cytosol | 1.2.1.11 | WP_054649469.1 | -
HSDy: Homoserine dehydrogenase (NADPH) | L-Homoserine + NADP+ ⇌ L-Aspartate 4-semialdehyde + H+ + NADPH | cytosol | 1.1.1.3 | WP_082405242.1 | -
DHDPS: Dihydrodipicolinate synthase | L-Aspartate 4-semialdehyde + Pyruvate → 2,3-Dihydrodipicolinate + H+ + 2 H2O | cytosol | - | WP_054649251.1 or WP_054649474.1 | -
DHDPRy: Dihydrodipicolinate reductase (NADPH) | 2,3-Dihydrodipicolinate + H+ + NADPH → NADP+ + 2,3,4,5-Tetrahydrodipicolinate | cytosol | 1.3.1.26 | - | -
THDPS: Tetrahydrodipicolinate succinylase | H2O + Succinyl-CoA + 2,3,4,5-Tetrahydrodipicolinate → CoA + N-Succinyl-2-L-amino-6-oxoheptanedioate | cytosol | 2.3.1.117 | - | -
SDPTA: Succinyldiaminopimelate transaminase | 2-Oxoglutarate + N-Succinyl-LL-2,6-diaminoheptanedioate ⇌ L-Glutamate + N-Succinyl-2-L-amino-6-oxoheptanedioate | cytosol | 2.6.1.17 | - | -
HSK: Homoserine kinase | ATP + L-Homoserine → ADP + H+ + O-Phospho-L-homoserine | cytosol | 2.7.1.39 | - | -
THRS: Threonine synthase | H2O + O-Phospho-L-homoserine → Phosphate + L-Threonine | cytosol | 4.2.3.1 | WP_054648319.1 | -
SDPDS: Succinyl-diaminopimelate desuccinylase | H2O + N-Succinyl-LL-2,6-diaminoheptanedioate → LL-2,6-Diaminoheptanedioate + Succinate | cytosol | 3.5.1.18 | WP_054651566.1 | -
DAPE: Diaminopimelate epimerase | LL-2,6-Diaminoheptanedioate ⇌ Meso-2,6-Diaminoheptanedioate | cytosol | 5.1.1.7 | - | -

Genes: WP_054649469.1, WP_082405334.1, WP_054649251.1, WP_054649474.1, WP_082405242.1, WP_054651566.1, WP_054648319.1